Peptidyl-diphthamide biosynthesis in Palaeococcus pacificus DY20341

Class: Protein modification. Proteins placed by automatic annotation (unreviewed entries).

Member: diphthine synthase (EC 2.1.1.98). Genes: dphB (PAP_06625, A0A075LUB1)
  2-[(3S)-amino-3-carboxypropyl]-L-histidyl-[translation elongation factor 2] + 3 S-adenosyl-L-methionine = diphthine-[translation elongation factor 2] + 3 S-adenosyl-L-homocysteine + 3 H(+) [RHEA:36415]
Member: 2-(3-amino-3-carboxypropyl)histidine synthase (EC 2.5.1.108). Genes: PAP_09280 (A0A075LV78)
  L-histidyl-[translation elongation factor 2] + S-adenosyl-L-methionine = 2-[(3S)-amino-3-carboxypropyl]-L-histidyl-[translation elongation factor 2] + S-methyl-5'-thioadenosine + H(+) [RHEA:36783]
